One subsystem of AGORA2 Bacteroides fragilis ERR1022457, a genome-scale metabolic model of Bacteroides fragilis ERR1022457, version 2.01: 4 reactions and 8 genes.

1. Oxaloacetate Decarboxylase, EC 1.1.1.38, 1.1.1.40, 4.1.1.-, 4.1.1.3
   H+ + Oxaloacetate -> CO2 + Pyruvate  (cytosol)
   Genes: ERR1022457.contigs.RAST.CDS.3940 or (ERR1022457.contigs.RAST.CDS.3679 or ERR1022457.contigs.RAST.CDS.3941) or (ERR1022457.contigs.RAST.CDS.1014 or ERR1022457.contigs.RAST.CDS.3942)

2. ATP:(R)-Glycerate 3-Phosphotransferase Ec:2.7.1.31
   ATP + D-glycerate -> 3-Phospho-D-glycerate + ADP + H+  (cytosol)
   Genes: ERR1022457.contigs.RAST.CDS.4729 or ERR1022457.contigs.RAST.CDS.3662

3. Isocitrate:NADP+ Oxidoreductase (Decarboxylating) Ec:1.1.1.42
   Isocitrate + NADP+ <-> oxalatosuccinate(3-) + H+ + NADPH  (cytosol)
   Genes: ERR1022457.contigs.RAST.CDS.1719

4. Oxalosuccinate:NADP+ Oxidoreductase (Decarboxylating) Ec:1.1.1.42
   oxalatosuccinate(3-) + H+ -> 2-Oxoglutarate + CO2  (cytosol)
   Genes: ERR1022457.contigs.RAST.CDS.1719

Subsystem: Unassigned